# Valine, leucine and isoleucine biosynthesis - Halopseudomonas maritima
KEGG pathway harr00290
Organism: Halopseudomonas maritima (Prokaryotes > Bacteria > other Gammaproteobacteria > Halopseudomonas)
Projected from a reference pathway through KEGG orthologs, so not all of it need apply to this organism.
Class: Metabolism > Amino acid metabolism

Valine/isoleucine biosynthesis, pyruvate => valine / 2-oxobutanoate => isoleucine (module M00019, complete in this genome):
1. Pyruvate => (S)-2-Acetolactate. (S)-2-Acetolactate + CO2 <=> 2 Pyruvate (R00226, EC 2.2.1.6). Catalysed by acetolactate synthase I/II/III large subunit: HV822_11895; acetolactate synthase I/III small subunit: ilvN (HV822_11900).
2. (S)-2-Acetolactate <=> 3-Hydroxy-3-methyl-2-oxobutanoic acid (R05071, EC 1.1.1.86). Catalysed by ketol-acid reductoisomerase: ilvC (HV822_11905).
3. 3-Hydroxy-3-methyl-2-oxobutanoic acid <=> (R)-2,3-Dihydroxy-3-methylbutanoate. (R)-2,3-Dihydroxy-3-methylbutanoate + NADP+ <=> 3-Hydroxy-3-methyl-2-oxobutanoic acid + NADPH + H+ (R04440, EC 1.1.1.86). Catalysed by ketol-acid reductoisomerase: ilvC.
- Alternative to steps 2-3: (S)-2-Acetolactate => (R)-2,3-Dihydroxy-3-methylbutanoate. (R)-2,3-Dihydroxy-3-methylbutanoate + NADP+ <=> (S)-2-Acetolactate + NADPH + H+ (R04439, EC 1.1.1.86). Catalysed by ketol-acid reductoisomerase: ilvC.
4. (R)-2,3-Dihydroxy-3-methylbutanoate => 3-Methyl-2-oxobutanoic acid. (R)-2,3-Dihydroxy-3-methylbutanoate <=> 3-Methyl-2-oxobutanoic acid + H2O (R04441, EC 4.2.1.9). Catalysed by dihydroxy-acid dehydratase: ilvD (HV822_05660).
5. 3-Methyl-2-oxobutanoic acid => L-Valine. L-Valine + 2-Oxoglutarate <=> 3-Methyl-2-oxobutanoic acid + L-Glutamate (R01214, EC 2.6.1.42). Catalysed by branched-chain amino acid aminotransferase: HV822_13655.
6. New starting compound: 2-Oxobutanoate => (S)-2-Aceto-2-hydroxybutanoate. Pyruvate + 2-Oxobutanoate <=> (S)-2-Aceto-2-hydroxybutanoate + CO2 (R08648, EC 2.2.1.6). Catalysed by acetolactate synthase I/II/III large subunit: HV822_11895; acetolactate synthase I/III small subunit: ilvN.
7. (S)-2-Aceto-2-hydroxybutanoate <=> (R)-3-Hydroxy-3-methyl-2-oxopentanoate (R05069, EC 1.1.1.86). Catalysed by ketol-acid reductoisomerase: ilvC.
8. (R)-3-Hydroxy-3-methyl-2-oxopentanoate <=> (R)-2,3-Dihydroxy-3-methylpentanoate. (R)-2,3-Dihydroxy-3-methylpentanoate + NADP+ <=> (R)-3-Hydroxy-3-methyl-2-oxopentanoate + NADPH + H+ (R05068, EC 1.1.1.86). Catalysed by ketol-acid reductoisomerase: ilvC.
9. (R)-2,3-Dihydroxy-3-methylpentanoate => (S)-3-Methyl-2-oxopentanoic acid. (R)-2,3-Dihydroxy-3-methylpentanoate <=> (S)-3-Methyl-2-oxopentanoic acid + H2O (R05070, EC 4.2.1.9). Catalysed by dihydroxy-acid dehydratase: ilvD.
10. (S)-3-Methyl-2-oxopentanoic acid => L-Isoleucine. L-Isoleucine + 2-Oxoglutarate <=> (S)-3-Methyl-2-oxopentanoic acid + L-Glutamate (R02199, EC 2.6.1.42). Catalysed by branched-chain amino acid aminotransferase: HV822_13655.

Leucine biosynthesis, 2-oxoisovalerate => 2-oxoisocaproate (module M00432, complete in this genome):
1. 3-Methyl-2-oxobutanoic acid + Acetyl-CoA => alpha-Isopropylmalate. alpha-Isopropylmalate + CoA <=> Acetyl-CoA + 3-Methyl-2-oxobutanoic acid + H2O (R01213, EC 2.3.3.13). Catalysed by 2-isopropylmalate synthase: leuA (HV822_05035), HV822_08965, HV822_11950.
2. alpha-Isopropylmalate <=> (2R,3S)-3-Isopropylmalate. alpha-Isopropylmalate <=> 2-Isopropylmaleate + H2O (R03968, EC 4.2.1.33). Catalysed by 3-isopropylmalate/(R)-2-methylmalate dehydratase large subunit: leuC (HV822_01785); 3-isopropylmalate/(R)-2-methylmalate dehydratase small subunit: leuD (HV822_01780). Then: (2R,3S)-3-Isopropylmalate <=> 2-Isopropylmaleate + H2O (R04001, EC 4.2.1.33). Catalysed by 3-isopropylmalate/(R)-2-methylmalate dehydratase large subunit: leuC; 3-isopropylmalate/(R)-2-methylmalate dehydratase small subunit: leuD.
3. (2R,3S)-3-Isopropylmalate => 4-Methyl-2-oxopentanoate. (2R,3S)-3-Isopropylmalate + NAD+ <=> (2S)-2-Isopropyl-3-oxosuccinate + NADH + H+ (R04426, EC 1.1.1.85). Catalysed by 3-isopropylmalate dehydrogenase: leuB (HV822_01775). Then: 4-Methyl-2-oxopentanoate + CO2 <=> (2S)-2-Isopropyl-3-oxosuccinate (R01652). Non-enzymatic.

Isoleucine biosynthesis, pyruvate => 2-oxobutanoate (module M00535, partly present):
1. Pyruvate => (R)-2-Methylmalate. Reaction R07399. No gene is listed for this step.
2. (R)-2-Methylmalate => 2-Methylmaleate. (R)-2-Methylmalate <=> 2-Methylmaleate + H2O (R03896, EC 4.2.1.35). Catalysed by 3-isopropylmalate/(R)-2-methylmalate dehydratase large subunit: leuC; 3-isopropylmalate/(R)-2-methylmalate dehydratase small subunit: leuD.
3. 2-Methylmaleate => D-erythro-3-Methylmalate. 2-Methylmaleate + H2O <=> D-erythro-3-Methylmalate (R03898, EC 4.2.1.35). Catalysed by 3-isopropylmalate/(R)-2-methylmalate dehydratase large subunit: leuC; 3-isopropylmalate/(R)-2-methylmalate dehydratase small subunit: leuD.
4. D-erythro-3-Methylmalate => 2-Oxobutanoate. 2-Oxobutanoate + CO2 + NADH + H+ <=> D-erythro-3-Methylmalate + NAD+ (R00994, EC 1.1.1.85). Catalysed by 3-isopropylmalate dehydrogenase: leuB.

Further reactions:
- L-Threonine => 2-Oxobutanoate. L-Threonine <=> 2-Oxobutanoate + Ammonia (R00996, EC 4.3.1.19). Catalysed by threonine dehydratase: ilvA (HV822_05855), ilvA (HV822_08500).
- 3-Methyl-2-oxobutanoic acid <=> L-Valine. L-Valine + Pyruvate <=> 3-Methyl-2-oxobutanoic acid + L-Alanine (R01215, EC 2.6.1.66). Catalysed by alanine-synthesizing transaminase: HV822_16655.
- 3-Methyl-2-oxobutanoic acid => L-Valine. L-Valine + H2O + NAD+ <=> 3-Methyl-2-oxobutanoic acid + Ammonia + NADH + H+ (R01434, EC 1.4.1.9). Catalysed by leucine dehydrogenase: HV822_05475.
- (S)-3-Methyl-2-oxopentanoic acid => L-Isoleucine. L-Isoleucine + NAD+ + H2O <=> (S)-3-Methyl-2-oxopentanoic acid + Ammonia + NADH + H+ (R02196, EC 1.4.1.9). Catalysed by leucine dehydrogenase: HV822_05475.
- L-Leucine <=> 4-Methyl-2-oxopentanoate. L-Leucine + H2O + NAD+ <=> 4-Methyl-2-oxopentanoate + Ammonia + NADH + H+ (R01088, EC 1.4.1.9). Catalysed by leucine dehydrogenase: HV822_05475.
- L-Leucine <=> 4-Methyl-2-oxopentanoate. L-Leucine + 2-Oxoglutarate <=> 4-Methyl-2-oxopentanoate + L-Glutamate (R01090, EC 2.6.1.42). Catalysed by branched-chain amino acid aminotransferase: HV822_13655.

Modules complete in this genome:
- Valine/isoleucine biosynthesis, pyruvate => valine / 2-oxobutanoate => isoleucine (M00019)
- Isoleucine biosynthesis, threonine => 2-oxobutanoate => isoleucine (M00570)
- Leucine biosynthesis, 2-oxoisovalerate => 2-oxoisocaproate (M00432)
